Folate Metabolism in Brachyspira murdochii DSM 12563
Subsystem of EMBL GEMs Brachyspira murdochii DSM 12563, a genome-scale metabolic model of Brachyspira murdochii DSM 12563. It holds 9 reactions and 8 genes.
The model file names no subsystems; reactions are grouped by the subsystem or pathway that their identifiers have in BiGG, VMH, KEGG or MetaCyc, so a group may be only a fragment of its pathway.

1. Formate-tetrahydrofolate ligase (FTHFLi), EC 6.3.4.3
   ATP + Formate + 5,6,7,8-Tetrahydrofolate => 10-Formyltetrahydrofolate + ADP + Phosphate  (cytosol)
   Genes: WP_013113949.1 or WP_013114571.1

2. Methenyltetrahydrofolate cyclohydrolase (MTHFC), EC 3.5.4.9
   H2O + 5,10-Methenyltetrahydrofolate <=> 10-Formyltetrahydrofolate + H+  (cytosol)
   Genes: WP_013113949.1 or WP_013114571.1 or WP_013114975.1

3. Glycolaldehyde dehydrogenase (GCALDD), EC 1.2.1.21
   Glycolaldehyde + H2O + NAD+ => Glycolate + 2 H+ + NADH  (cytosol)
   Genes: WP_013115091.1

4. Methylenetetrahydrofolate dehydrogenase (NADP) (MTHFD), EC 1.5.1.5
   5,10-Methylenetetrahydrofolate + NADP+ <=> 5,10-Methenyltetrahydrofolate + NADPH  (cytosol)
   Genes: WP_013113949.1

5. Tetrahydrofolate aminomethyltransferase (THFAT), EC 2.1.2.10
   H2O + 5,10-Methenyltetrahydrofolate => 5-Formyltetrahydrofolate + H+  (cytosol)
   Genes: WP_013114723.1

6. 5 formethyltetrahydrofolate cyclo ligase (FTHFCL), EC 6.3.3.2
   5-Formyltetrahydrofolate + ATP => ADP + 5,10-Methenyltetrahydrofolate + Phosphate  (cytosol)
   Genes: WP_013114521.1

7. 5 10 methylenetetrahydrofolatereductase  NADPH (MTHFR3), EC 1.5.1.20
   2 H+ + 5,10-Methylenetetrahydrofolate + NADPH => 5-Methyltetrahydrofolate + NADP+  (cytosol)
   Genes: WP_013112652.1

8. Dihydrofolate reductase (DHFOR2)
   7,8-Dihydrofolate + NADP+ <=> NADPH + Folate  (cytosol)
   Genes: WP_013112702.1

9. Folate reductase (FOLR2), EC 1.5.1.3
   NADPH + Folate => 7,8-Dihydrofolate + NADP+  (cytosol)
   Genes: WP_013112702.1